# Butanoate metabolism - Moraxella bovoculi
KEGG pathway mbl00650
Organism: Moraxella bovoculi (Prokaryotes > Bacteria > other Gammaproteobacteria > Moraxella)
Derived from the reference map by orthology, which does not show that the pathway is active here.
Class: Metabolism > Carbohydrate metabolism

Ketone body biosynthesis, acetyl-CoA => acetoacetate/3-hydroxybutyrate/acetone (module M00088, partly present):
Step 1: Acetyl-CoA <=> Acetoacetyl-CoA. 2 Acetyl-CoA <=> CoA + Acetoacetyl-CoA (R00238, EC 2.3.1.9). Catalysed by acetyl-CoA C-acetyltransferase: AAX09_09235, AAX09_03255.
Step 2: Acetoacetyl-CoA + Acetyl-CoA => (S)-3-Hydroxy-3-methylglutaryl-CoA. Reaction R01978. No gene is listed for this step.
Step 3: (S)-3-Hydroxy-3-methylglutaryl-CoA => Acetoacetate + Acetyl-CoA. (S)-3-Hydroxy-3-methylglutaryl-CoA <=> Acetyl-CoA + Acetoacetate (R01360, EC 4.1.3.4). Catalysed by hydroxymethylglutaryl-CoA lyase: AAX09_09975.
Step 4: Acetoacetate <=> (R)-3-Hydroxybutanoate. (R)-3-Hydroxybutanoate + NAD+ <=> Acetoacetate + NADH + H+ (R01361, EC 1.1.1.30). Catalysed by 3-hydroxybutyrate dehydrogenase: AAX09_09255.
Step 5: From the product of step 3: Acetoacetate => Acetone. Reaction R01366. No gene is listed for this step.

Further reactions:
- Succinate semialdehyde => Succinate. Succinate semialdehyde + NAD+ + H2O <=> Succinate + NADH + H+ (R00713, EC 1.2.1.16). Catalysed by succinate-semialdehyde dehydrogenase / glutarate-semialdehyde dehydrogenase: gabD (AAX09_03455).
- Succinate semialdehyde => Succinate. Succinate semialdehyde + NADP+ + H2O <=> Succinate + NADPH + H+ (R00714, EC 1.2.1.16, 1.2.1.79). Catalysed by succinate-semialdehyde dehydrogenase / glutarate-semialdehyde dehydrogenase: gabD.
- Acetoacetate <=> Acetoacetyl-CoA. Succinyl-CoA + Acetoacetate <=> Succinate + Acetoacetyl-CoA (R00410, EC 2.8.3.5). Catalysed by 3-oxoacid CoA-transferase subunit A: AAX09_09245; 3-oxoacid CoA-transferase subunit B: AAX09_09240.
- Succinate <=> Fumarate. Quinone + Succinate <=> Hydroquinone + Fumarate (R02164, EC 1.3.5.1). Catalysed by succinate dehydrogenase flavoprotein subunit: AAX09_00280; succinate dehydrogenase iron-sulfur subunit: sdhB (AAX09_00285); succinate dehydrogenase cytochrome b subunit: AAX09_00270; succinate dehydrogenase membrane anchor subunit: AAX09_00275.
- Pyruvate => (S)-2-Acetolactate. (S)-2-Acetolactate + CO2 <=> 2 Pyruvate (R00226, EC 2.2.1.6). Catalysed by acetolactate synthase I/II/III large subunit: AAX09_08060; acetolactate synthase I/III small subunit: AAX09_08055.
- Crotonoyl-CoA <=> (S)-3-Hydroxybutanoyl-CoA. (S)-3-Hydroxybutanoyl-CoA <=> Crotonoyl-CoA + H2O (R03026, EC 4.2.1.17). Catalysed by 3-hydroxyacyl-CoA dehydrogenase / enoyl-CoA hydratase / 3-hydroxybutyryl-CoA epimerase / enoyl-CoA isomerase: fadB (AAX09_00425).
- (S)-3-Hydroxybutanoyl-CoA <=> Acetoacetyl-CoA. (S)-3-Hydroxybutanoyl-CoA + NAD+ <=> Acetoacetyl-CoA + NADH + H+ (R01975, EC 1.1.1.35). Catalysed by 3-hydroxyacyl-CoA dehydrogenase / enoyl-CoA hydratase / 3-hydroxybutyryl-CoA epimerase / enoyl-CoA isomerase: fadB.
- (S)-3-Hydroxybutanoyl-CoA <=> (R)-3-Hydroxybutanoyl-CoA (R03276, EC 5.1.2.3). Catalysed by 3-hydroxyacyl-CoA dehydrogenase / enoyl-CoA hydratase / 3-hydroxybutyryl-CoA epimerase / enoyl-CoA isomerase: fadB.
- Succinyl-CoA <=> Succinate. Succinyl-CoA + Acetate <=> Acetyl-CoA + Succinate (R10343, EC 2.8.3.18). Catalysed by succinyl-CoA:acetate CoA-transferase: AAX09_03240.
